Organism: Rhynchosporium graminicola. Proteins placed by automatic annotation (unreviewed entries).

Member: lycopene beta-cyclase (EC 5.5.1.19); 15-cis-phytoene synthase (EC 2.5.1.32). Genes: RCO7_09207 (A0A1E1L309)
  gamma-carotene = all-trans-beta-carotene [RHEA:32239]
  all-trans-lycopene = gamma-carotene [RHEA:32219]
  2 (2E,6E,10E)-geranylgeranyl diphosphate = 15-cis-phytoene + 2 diphosphate [RHEA:34475]

Pathway: beta-carotene biosynthesis (carotenoid biosynthesis) in Rhynchosporium graminicola.
